Peptidoglycan biosynthesis in Lonsdalea quercina

Class: Cell wall biogenesis. Proteins placed by automatic annotation (unreviewed entries).

Member: D-alanine--D-alanine ligase (EC 6.3.2.4). Genes: ddl (SAMN02982996_01539, A0A1H4AU65), ddl (SAMN02982996_02229, A0A1H4DAT7)
  2 D-alanine + ATP = D-alanyl-D-alanine + ADP + phosphate + H(+) [RHEA:11224]
Member: UDP-N-acetylmuramate dehydrogenase (EC 1.3.1.98). Genes: murB (SAMN02982996_02665, A0A1H4EJW9)
  UDP-N-acetyl-alpha-D-muramate + NADP(+) = UDP-N-acetyl-3-O-(1-carboxyvinyl)-alpha-D-glucosamine + NADPH + H(+) [RHEA:12248]
Member: glutamate racemase (EC 5.1.1.3). Genes: murI (SAMN02982996_02800, A0A1H4ET56)
  L-glutamate = D-glutamate [RHEA:12813]
Member: UDP-N-acetylmuramoyl-L-alanine--D-glutamate ligase (EC 6.3.2.9). Genes: murD (SAMN02982996_01543, A0A1H4AUX8)
  UDP-N-acetyl-alpha-D-muramoyl-L-alanine + D-glutamate + ATP = UDP-N-acetyl-alpha-D-muramoyl-L-alanyl-D-glutamate + ADP + phosphate + H(+) [RHEA:16429]
Member: UDP-N-acetylglucosamine 1-carboxyvinyltransferase (EC 2.5.1.7). Genes: murA (SAMN02982996_02424, A0A1H4DUU6)
  phosphoenolpyruvate + UDP-N-acetyl-alpha-D-glucosamine = UDP-N-acetyl-3-O-(1-carboxyvinyl)-alpha-D-glucosamine + phosphate [RHEA:18681]
Member: UDP-N-acetylmuramate--L-alanine ligase (EC 6.3.2.8). Genes: murC (SAMN02982996_01540, A0A1H4AUD5)
  UDP-N-acetyl-alpha-D-muramate + L-alanine + ATP = UDP-N-acetyl-alpha-D-muramoyl-L-alanine + ADP + phosphate + H(+) [RHEA:23372]
Member: UDP-N-acetylmuramoyl-L-alanyl-D-glutamate--2,6-diaminopimelate ligase (EC 6.3.2.13). Genes: murE (SAMN02982996_01546, A0A1H4AVA0)
  UDP-N-acetyl-alpha-D-muramoyl-L-alanyl-D-glutamate + meso-2,6-diaminopimelate + ATP = UDP-N-acetyl-alpha-D-muramoyl-L-alanyl-gamma-D-glutamyl-meso-2,6-diaminopimelate + ADP + phosphate + H(+) [RHEA:23676]
Member: peptidoglycan glycosyltransferase (EC 2.4.99.28). Genes: mrdB (SAMN02982996_00285, A0A1H3W2U9), ftsW (SAMN02982996_01542, A0A1H4AVH6), mtgA (SAMN02982996_02441, A0A1H4DX12), SAMN02982996_02588 (A0A1H4EB36), SAMN02982996_02985 (A0A1H4FCY3)
  [GlcNAc-(1->4)-Mur2Ac(oyl-L-Ala-gamma-D-Glu-L-Lys-D-Ala-D-Ala)](n)-di-trans,octa-cis-undecaprenyl diphosphate + beta-D-GlcNAc-(1->4)-Mur2Ac(oyl-L-Ala-gamma-D-Glu-L-Lys-D-Ala-D-Ala)-di-trans,octa-cis-undecaprenyl diphosphate = [GlcNAc-(1->4)-Mur2Ac(oyl-L-Ala-gamma-D-Glu-L-Lys-D-Ala-D-Ala)](n+1)-di-trans,octa-cis-undecaprenyl diphosphate + di-trans,octa-cis-undecaprenyl diphosphate + H(+) [RHEA:23708]
Member: UDP-N-acetylmuramoyl-tripeptide--D-alanyl-D-alanine ligase (EC 6.3.2.10). Genes: murF (SAMN02982996_01545, A0A1H4AV05)
  D-alanyl-D-alanine + UDP-N-acetyl-alpha-D-muramoyl-L-alanyl-gamma-D-glutamyl-meso-2,6-diaminopimelate + ATP = UDP-N-acetyl-alpha-D-muramoyl-L-alanyl-gamma-D-glutamyl-meso-2,6-diaminopimeloyl-D-alanyl-D-alanine + ADP + phosphate + H(+) [RHEA:28374]
Member: phospho-N-acetylmuramoyl-pentapeptide-transferase (EC 2.7.8.13). Genes: mraY (SAMN02982996_01544, A0A1H4AV30)
  UDP-N-acetyl-alpha-D-muramoyl-L-alanyl-gamma-D-glutamyl-meso-2,6-diaminopimeloyl-D-alanyl-D-alanine + di-trans,octa-cis-undecaprenyl phosphate = di-trans,octa-cis-undecaprenyl diphospho-N-acetyl-alpha-D-muramoyl-L-alanyl-D-glutamyl-meso-2,6-diaminopimeloyl-D-alanyl-D-alanine + UMP [RHEA:28386]
Member: undecaprenyldiphospho-muramoylpentapeptide beta-N-acetylglucosaminyltransferase (EC 2.4.1.227). Genes: murG (SAMN02982996_01541, A0A1H4AUJ6)
  di-trans,octa-cis-undecaprenyl diphospho-N-acetyl-alpha-D-muramoyl-L-alanyl-D-glutamyl-meso-2,6-diaminopimeloyl-D-alanyl-D-alanine + UDP-N-acetyl-alpha-D-glucosamine = di-trans,octa-cis-undecaprenyl diphospho-[N-acetyl-alpha-D-glucosaminyl-(1->4)]-N-acetyl-alpha-D-muramoyl-L-alanyl-D-glutamyl-meso-2,6-diaminopimeloyl-D-alanyl-D-alanine + UDP + H(+) [RHEA:31227]
Other members. Genes: mrdA (SAMN02982996_00284, A0A1H3W0P8), SAMN02982996_00287 (A0A1H3W2Z5), murJ (SAMN02982996_00586, A0A1H3XAP3), SAMN02982996_00988 (A0A1H3YGN2), SAMN02982996_01022 (A0A1H3YLJ3), ftsI (SAMN02982996_01547, A0A1H4AVB8), SAMN02982996_01762 (A0A1H4BNV5), SAMN02982996_02232 (A0A1H4DAD7), SAMN02982996_03076 (A0A1H4FIU6)
